Organism: Deinococcus hopiensis KR-140. Proteins placed by automatic annotation (unreviewed entries).

Member: mannonate dehydratase (EC 4.2.1.8). Genes: uxuA (SAMN00790413_05251, A0A1W1UU80)
  D-mannonate = 2-dehydro-3-deoxy-D-gluconate + H2O [RHEA:20097]

Pathway: pentose and glucuronate interconversion (carbohydrate metabolism) in Deinococcus hopiensis KR-140.
